Phosphatidylethanolamine biosynthesis in Nautilia profundicola AmH

Class: Phospholipid metabolism. Proteins placed by automatic annotation (unreviewed entries).

Other members. Genes: psd (NAMH_0145, B9L7H4)
